Organism: Mohoua ochrocephala. Proteins placed by automatic annotation (unreviewed entries).

Sub-pathway: phosphatidylcholine from phosphocholine
Step 1 of 2: choline-phosphate cytidylyltransferase (EC 2.7.7.15). Genes: Pcyt1a (MOHOCH_R05904, A0A7K7XMV4), Pcyt1b (MOHOCH_R02465, A0A7K7XW54)
  phosphocholine + CTP + H(+) = CDP-choline + diphosphate [RHEA:18997]

Not placed at a step:
Member. Genes: Pemt (MOHOCH_R13452, A0A7K7XAF5)
  1-hexadecanoyl-2-(4Z,7Z,10Z,13Z,16Z,19Z-docosahexaenoyl)-sn-glycero-3-phosphoethanolamine + S-adenosyl-L-methionine = 1-hexadecanoyl-2-(4Z,7Z,10Z,13Z,16Z,19Z-docosahexaenoyl)-sn-glycero-3-phospho-N-methylethanolamine + S-adenosyl-L-homocysteine + H(+) [RHEA:70763]
  1,2-di-(9Z,12Z-octadecadienoyl)-sn-glycero-3-phospho-N,N-dimethylethanolamine + S-adenosyl-L-methionine = 1,2-di-(9Z,12Z-octadecadienoyl)-sn-glycero-3-phosphocholine + S-adenosyl-L-homocysteine + H(+) [RHEA:70747]
  1,2-di-(9Z,12Z,15Z-octadecatrienoyl)-sn-glycero-3-phospho-N,N-dimethylethanolamine + S-adenosyl-L-methionine = 1,2-di-(9Z,12Z,15Z-octadecatrienoyl)-sn-glycero-3-phosphocholine + S-adenosyl-L-homocysteine + H(+) [RHEA:70759]
  1,2-di-(9Z,12Z,15Z-octadecatrienoyl)-sn-glycero-3-phosphoethanolamine + S-adenosyl-L-methionine = 1,2-di-(9Z,12Z,15Z-octadecatrienoyl)-sn-glycero-3-phospho-N-methylethanolamine + S-adenosyl-L-homocysteine + H(+) [RHEA:70751]
  1-hexadecanoyl-2-(4Z,7Z,10Z,13Z,16Z,19Z-docosahexaenoyl)-sn-glycero-3-phospho-N-methylethanolamine + S-adenosyl-L-methionine = 1-hexadecanoyl-2-(4Z,7Z,10Z,13Z,16Z,19Z-docosahexaenoyl)-sn-glycero-3-phospho-N,N-dimethylethanolamine + S-adenosyl-L-homocysteine + H(+) [RHEA:70767]
  1,2-di-(9Z,12Z-octadecadienoyl)-sn-glycero-3-phospho-N-methylethanolamine + S-adenosyl-L-methionine = 1,2-di-(9Z,12Z-octadecadienoyl)-sn-glycero-3-phospho-N,N-dimethylethanolamine + S-adenosyl-L-homocysteine + H(+) [RHEA:70743]
  1,2-di-(9Z-octadecenoyl)-sn-glycero-3-phospho-N-methylethanolamine + S-adenosyl-L-methionine = 1,2-di-(9Z-octadecenoyl)-sn-glycero-3-phospho-N,N-dimethylethanolamine + S-adenosyl-L-homocysteine + H(+) [RHEA:46112]
  1,2-di-(9Z,12Z,15Z-octadecatrienoyl)-sn-glycero-3-phospho-N-methylethanolamine + S-adenosyl-L-methionine = 1,2-di-(9Z,12Z,15Z-octadecatrienoyl)-sn-glycero-3-phospho-N,N-dimethylethanolamine + S-adenosyl-L-homocysteine + H(+) [RHEA:70755]
  1,2-di-(9Z-octadecenoyl)-sn-glycero-3-phospho-N,N-dimethylethanolamine + S-adenosyl-L-methionine = 1,2-di-(9Z-octadecenoyl)-sn-glycero-3-phosphocholine + S-adenosyl-L-homocysteine + H(+) [RHEA:70623]
  1,2-di-(9Z-octadecenoyl)-sn-glycero-3-phosphoethanolamine + S-adenosyl-L-methionine = 1,2-di-(9Z-octadecenoyl)-sn-glycero-3-phospho-N-methylethanolamine + S-adenosyl-L-homocysteine + H(+) [RHEA:70619]
  1,2-di-(9Z,12Z-octadecadienoyl)-sn-glycero-3-phosphoethanolamine + S-adenosyl-L-methionine = 1,2-di-(9Z,12Z-octadecadienoyl)-sn-glycero-3-phospho-N-methylethanolamine + S-adenosyl-L-homocysteine + H(+) [RHEA:70739]
  1-hexadecanoyl-2-(4Z,7Z,10Z,13Z,16Z,19Z-docosahexaenoyl)-sn-glycero-3-phospho-N,N-dimethylethanolamine + S-adenosyl-L-methionine = 1-hexadecanoyl-2-(4Z,7Z,10Z,13Z,16Z,19Z-docosahexaenoyl)-sn-glycero-3-phosphocholine + S-adenosyl-L-homocysteine + H(+) [RHEA:70771]

Pathway: phosphatidylcholine biosynthesis (phospholipid metabolism) in Mohoua ochrocephala.
